Carbohydrate-active enzymes of one genome, by CAZy family (locus or protein name [GenBank protein]).
Glycoside Hydrolases (GH) in 82 proteins; GlycosylTransferases (GT) in 46 proteins; Polysaccharide Lyases (PL) in 2 proteins; Carbohydrate Esterases (CE) in 5 proteins; Carbohydrate-Binding Modules (CBM) in 15 proteins

GH2
  ABFU84_05840 [XSB71445.1]
  ABFU84_03845 (GalA) [XSB71106.1]
  ABFU84_05850 [XSB71447.1]
  ABFU84_13960 [XSB69259.1]
GH3
  ABFU84_05845 [XSB71446.1]
  ABFU84_20370 [XSB70393.1]
  ABFU84_08400 [XSB71897.1]
  ABFU84_02575 [XSB70881.1]
  ABFU84_12430 [XSB68983.1]
  ABFU84_14140 (NagZ) [XSB69293.1]
GH4
  ABFU84_02460 (fragment) [XSB70858.1]
GH5
  ABFU84_00995 [XSB70606.1]
  ABFU84_00985 [XSB70604.1]
  ABFU84_00990 [XSB70605.1]
GH5+CBM2
  ABFU84_18320 [XSB70039.1]
GH9
  ABFU84_12795 [XSB69047.1]
GH10
  ABFU84_20330 [XSB70386.1]
  ABFU84_20340 [XSB70387.1]
GH13
  ABFU84_04100 [XSB71150.1]
  ABFU84_03110 (TreS) [XSB70978.1]
  ABFU84_03405 (TreY) [XSB71023.1]
GH15
  ABFU84_19800 [XSB70295.1]
  ABFU84_05385 [XSB71369.1]
GH18
  ABFU84_05860 [XSB71449.1]
GH20
  ABFU84_05855 [XSB71448.1]
GH23
  ABFU84_03890 [XSB71114.1]
  ABFU84_18335 [XSB70042.1]
  ABFU84_07845 [XSB71803.1]
GH23+CBM50
  ABFU84_13260 [XSB69129.1]
  ABFU84_15825 [XSB69597.1]
GH28
  ABFU84_12680 [XSB69027.1]
  ABFU84_03635 [XSB71067.1]
GH29
  ABFU84_05865 [XSB71450.1]
  ABFU84_14235 [XSB72378.1]
GH30
  ABFU84_18400 [XSB72418.1]
  ABFU84_13965 [XSB69260.1]
GH31
  ABFU84_09670 [XSB72127.1]
GH33
  ABFU84_05745 [XSB71430.1]
GH35
  ABFU84_02440 (fragment) [XSB70855.1]
  ABFU84_02445 (fragment) [XSB70856.1]
  ABFU84_05820 [XSB71441.1]
GH37
  ABFU84_18330 (TreA) [XSB70041.1]
GH42
  ABFU84_18395 [XSB70050.1]
GH43
  ABFU84_20310 [XSB70383.1]
  ABFU84_12860 [XSB69060.1]
GH43+CBM91
  ABFU84_20375 [XSB72439.1]
  ABFU84_00550 [XSB70529.1]
GH51
  ABFU84_14320 [XSB69326.1]
GH67
  ABFU84_20390 [XSB70396.1]
GH73
  ABFU84_11525 (FlgJ) [XSB68822.1]
GH77
  ABFU84_03410 (MalQ) [XSB71024.1]
GH89
  ABFU84_03850 [XSB71107.1]
GH92
  ABFU84_05825 [XSB71442.1]
GH94
  ABFU84_20150 [XSB70357.1]
GH97
  ABFU84_14345 [XSB69331.1]
GH98+CBM35
  ABFU84_16830 [XSB69766.1]
GH103
  ABFU84_00925 [XSB70598.1]
  ABFU84_03645 (MltB) [XSB71069.1]
  ABFU84_12325 [XSB68965.1]
GH108
  ABFU84_09060 [XSB72014.1]
GH113
  ABFU84_17255 [XSB69841.1]
GH121
  ABFU84_12865 [XSB69061.1]
GH125
  ABFU84_05830 [XSB71443.1]
GH127
  ABFU84_06770 [XSB71615.1]
GH144
  ABFU84_10740 [XSB68681.1]
GH146
  ABFU84_14350 [XSB69332.1]
  ABFU84_12845 [XSB69057.1]
GH186
  ABFU84_20495 [XSB70417.1]
GHnc
  ABFU84_10400 [XSB68619.1]
  ABFU84_14400 [XSB69342.1]
  ABFU84_18265 [XSB70031.1]
  ABFU84_08065 [XSB71839.1]
  ABFU84_02640 [XSB70891.1]
GHnc+GH13
  ABFU84_03105 [XSB70977.1]
GT2
  ABFU84_17635 [XSB69911.1]
  ABFU84_18235 [XSB70025.1]
  ABFU84_17615 (fragment) [XSB69907.1]
  ABFU84_03445 (MdoH) [XSB71030.1]
  ABFU84_15270 [XSB69496.1]
  ABFU84_06085 [XSB71489.1]
  ABFU84_18170 [XSB70012.1]
  ABFU84_02970 [XSB70953.1]
  ABFU84_15665 [XSB69569.1]
  ABFU84_17265 [XSB72407.1]
  ABFU84_19845 [XSB70303.1]
  ABFU84_11235 [XSB68767.1]
  ABFU84_17275 [XSB69844.1]
  ABFU84_20050 [XSB70339.1]
GT2+GT2
  ABFU84_11635 [XSB72353.1]
  ABFU84_17630 [XSB69910.1]
GT2+GTnc
  ABFU84_15035 [XSB69454.1]
GT4
  ABFU84_11195 [XSB68759.1]
  ABFU84_04235 [XSB71175.1]
  ABFU84_08165 [XSB71854.1]
  ABFU84_11200 [XSB68760.1]
  ABFU84_15950 [XSB69614.1]
GT5
  ABFU84_03425 (GlgA) [XSB71026.1]
GT9
  ABFU84_15775 [XSB69589.1]
GT19
  ABFU84_07240 (LpxB) [XSB71691.1]
GT20
  ABFU84_20170 (fragment) [XSB70361.1]
  ABFU84_05380 (OtsA) [XSB71368.1]
GT26
  ABFU84_08190 [XSB71859.1]
GT28
  ABFU84_17000 (MurG) [XSB69797.1]
GT30
  ABFU84_04250 (WaaA) [XSB71178.1]
GT41
  ABFU84_16460 [XSB69703.1]
GT51
  ABFU84_15030 (MrcB) [XSB69453.1]
  ABFU84_04640 [XSB71244.1]
  ABFU84_06080 (MtgA) [XSB71488.1]
  ABFU84_15470 (PbpC) [XSB69531.1]
GT70
  ABFU84_08180 (fragment) [XSB71857.1]
GT84+GH189+GH94
  ABFU84_15300 [XSB69502.1]
GT94
  ABFU84_08170 [XSB71855.1]
GT119
  ABFU84_17005 (FtsW) [XSB69798.1]
  ABFU84_03625 (RodA) [XSB71065.1]
GT121
  ABFU84_04240 [XSB71176.1]
  ABFU84_02965 [XSB70952.1]
GT138
  ABFU84_06965 (XopaH) [XSB71644.1]
GTnc
  ABFU84_02960 [XSB70951.1]
  ABFU84_17300 [XSB69849.1]
PL4
  ABFU84_04010 [XSB71134.1]
PLnc
  ABFU84_20210 [XSB70366.1]
CE8
  ABFU84_12685 [XSB69028.1]
  ABFU84_12665 (fragment) [XSB69025.1]
CE9
  ABFU84_03880 (NagA) [XSB71112.1]
CE11
  ABFU84_16970 (LpxC) [XSB69791.1]
CE20
  ABFU84_20385 [XSB70395.1]
CBM13+CBM13
  ABFU84_14920 [XSB69433.1]
CBM48+GH13
  ABFU84_12100 (GlgX) [XSB68928.1]
  ABFU84_03420 [XSB71025.1]
  ABFU84_03415 (TreZ) [XSB72259.1]
  ABFU84_03395 (GlgX) [XSB71022.1]
  ABFU84_03115 (GlgB) [XSB70979.1]
CBM50
  ABFU84_02935 [XSB70946.1]
  ABFU84_02725 [XSB70906.1]
  ABFU84_09555 [XSB72108.1]

Name of this entry: Xanthomonas translucens pv. undulosa XtXJ-1.